Serotonin biosynthesis in Pandion haliaetus

Class: Aromatic compound metabolism. Proteins placed by automatic annotation (unreviewed entries).

Sub-pathway: serotonin from L-tryptophan
Step 1 of 2: tryptophan 5-monooxygenase (EC 1.14.16.4). Genes: Tph1 (PANHAL_R10872, A0A7L2W4X6)
  (6R)-L-erythro-5,6,7,8-tetrahydrobiopterin + L-tryptophan + O2 = 5-hydroxy-L-tryptophan + (4aS,6R)-4a-hydroxy-L-erythro-5,6,7,8-tetrahydrobiopterin [RHEA:16709]
